A KEGG organism pathway
Organism: Microbacterium betulae (Prokaryotes > Bacteria > Actinomycetota > Microbacterium)
Derived from the reference map by orthology, which does not show that the pathway is active here.

Genes:
- N8K70_16605: HSP90 family protein [K04079]
- N8K70_02920: tRNA-Met [K14230]
- N8K70_07305: tRNA-Met [K14230]
- N8K70_08545: tRNA-Ile [K14230]
- dnaK (N8K70_15660): (GenBank) molecular chaperone DnaK [K04043]
- groL (N8K70_04115): (GenBank) chaperonin GroEL [K04077; EC 5.6.1.7]

This pathway is Integrated stress response (ISR) signaling pathway - Microbacterium betulae.
KEGG pathway mbet04156
Class: Cellular Processes > Cell growth and death
